Pathway: Retinol metabolism - Maylandia zebra (zebra mbuna)
KEGG pathway mze00830
Organism: Maylandia zebra (zebra mbuna) (Eukaryotes > Animals > Fishes > other Teleostei)
The steps and any description are KEGG's general ones. This genome's genes are matched to them by orthology.
Class: Metabolism > Metabolism of cofactors and vitamins

Reactions:
beta-Carotene => Retinal. beta-Carotene + Oxygen <=> 2 Retinal (R00032, EC 1.13.11.63). Catalysed by beta-carotene 15,15'-dioxygenase: bco1 (101482784), bco1l (101486459).
Retinal => Retinoate. Retinal + NAD+ + H2O <=> Retinoate + NADH + H+ (R02123, EC 1.2.1.36). Catalysed by retinal dehydrogenase: aldh1a2 (101467043), aldh1a1 (101472510).
Retinoate => all-trans-Retinoyl-beta-glucuronide. Retinoate + UDP-glucuronate <=> all-trans-Retinoyl-beta-glucuronide + UDP (R02902, EC 2.4.1.17). Catalysed by glucuronosyltransferase: 101464260, ugt5d1 (101468076), 101468383, 101468674, 101470424, ugt1a1 (101474244), 101478600, 101478877, 101479105, 101479386, 101479487, 101483791, 101484275, 101487476, 106675324.
Retinoate => all-trans-18-Hydroxyretinoic acid. Retinoate + [Reduced NADPH---hemoprotein reductase] + Oxygen <=> all-trans-18-Hydroxyretinoic acid + [Oxidized NADPH---hemoprotein reductase] + H2O (R08390, EC 1.14.14.1, 1.14.14.-). Catalysed by cytochrome P450 family 3 subfamily A: 101471241, 101471528, 101476506, 101476786, 101477063, 101477343, 101478178; cytochrome P450 family 26 subfamily A: cyp26a1 (101468649); cytochrome P450 family 26 subfamily B: cyp26b1 (101471303); cytochrome P450 family 26 subfamily C: cyp26c1 (101468064).
Retinoate => all-trans-5,6-Epoxyretinoic acid. Retinoate + NADPH + H+ + Oxygen <=> all-trans-5,6-Epoxyretinoic acid + NADP+ + H2O (R08391, EC 1.14.14.1). Catalysed by cytochrome P450 family 3 subfamily A: 101471241, 101471528, 101476506, 101476786, 101477063, 101477343, 101478178.
Retinoate => all-trans-4-Hydroxyretinoic acid. Retinoate + [Reduced NADPH---hemoprotein reductase] + Oxygen <=> all-trans-4-Hydroxyretinoic acid + [Oxidized NADPH---hemoprotein reductase] + H2O (R08392, EC 1.14.14.1, 1.14.14.-). Catalysed by cytochrome P450 family 3 subfamily A: 101471241, 101471528, 101476506, 101476786, 101477063, 101477343, 101478178; cytochrome P450 family 26 subfamily A: cyp26a1; cytochrome P450 family 26 subfamily B: cyp26b1; cytochrome P450 family 26 subfamily C: cyp26c1.
Retinal => Retinoate. Retinal + Oxygen + H2O <=> Retinoate + Hydrogen peroxide (R02125, EC 1.2.3.1). Catalysed by aldehyde oxidase: aox6 (101479847).
11-cis-Retinal <=> 11-cis-Retinol. 11-cis-Retinol + NAD+ <=> 11-cis-Retinal + NADH + H+ (R03048, EC 1.1.1.315, 1.1.1.-). Catalysed by 11-cis-retinol dehydrogenase / 3alpha-hydroxysteroid dehydrogenase: rdh5 (101481430); retinol dehydrogenase 10: rdh10a (101465058), rdh20 (101468469), 101481802.
11-cis-Retinol => 11-cis-Retinyl palmitate. Palmitoyl-CoA + 11-cis-Retinol <=> CoA + 11-cis-Retinyl palmitate (R08381, EC 2.3.1.76). Catalysed by diacylglycerol O-acyltransferase 1: dgat1a (101469920), 101473178, dgat1b (101487504), 112435568.
11-cis-Retinol => 11-cis-Retinyl palmitate. Palmitoylphosphatidylcholine + 11-cis-Retinol <=> 11-cis-Retinyl palmitate + 2-Acyl-sn-glycero-3-phosphocholine (R08389, EC 2.3.1.135). Catalysed by phosphatidylcholine-retinol O-acyltransferase: lratb.2 (101468959), 101469269, lrata (101485910), si:dkey-30k22.5 (101486513).
11-cis-Retinal <=> 11-cis-Retinol. 11-cis-Retinol + NADP+ <=> 11-cis-Retinal + NADPH + H+ (R08380, EC 1.1.1.-). Catalysed by retinol dehydrogenase 10: rdh10a, rdh20, 101481802.
9-cis-Retinol <=> 9-cis-Retinal. 9-cis-Retinol + NAD+ <=> 9-cis-Retinal + NADH + H+ (R08382, EC 1.1.1.315). Catalysed by 11-cis-retinol dehydrogenase / 3alpha-hydroxysteroid dehydrogenase: rdh5.
9-cis-Retinal => 9-cis-Retinoic acid. 9-cis-Retinal + Oxygen + H2O <=> 9-cis-Retinoic acid + Hydrogen peroxide (R08384, EC 1.2.3.1). Catalysed by aldehyde oxidase: aox6.
9-cis-Retinal => 9-cis-Retinoic acid. 9-cis-Retinal + NAD+ + H2O <=> 9-cis-Retinoic acid + NADH + H+ (R08385, EC 1.2.1.36). Catalysed by retinal dehydrogenase: aldh1a2, aldh1a1.
9-cis-Retinol <=> 9-cis-Retinal. 9-cis-Retinol + NADP+ <=> 9-cis-Retinal + NADPH + H+ (R08383, EC 1.1.1.-). Catalysed by dehydrogenase/reductase SDR family member 4: dhrs4 (101487754); retinol dehydrogenase 12: si:dkey-73n8.3 (101467449), zgc:112332 (101467758), 101469393, 101473687, rdh12l (101474963), si:ch211-107o10.3 (101476276), rdh12 (101480615), 112435597.
Retinol <=> Retinal. Retinol + NAD+ <=> Retinal + NADH + H+ (R02124, EC 1.1.1.1, 1.1.1.105). Catalysed by S-(hydroxymethyl)glutathione dehydrogenase / alcohol dehydrogenase: 101463750, 101464246, 101485457, 101485738, 101487772, 101488040; all-trans-retinol dehydrogenase (NAD+): sdr16c5 (101474670); dehydrogenase/reductase SDR family member 7C: dhrs7cb (101468301), dhrs7ca (101479908).
Retinol => Retinyl ester. Acyl-CoA + Retinol <=> CoA + Retinyl ester (R02366, EC 2.3.1.76). Catalysed by diacylglycerol O-acyltransferase 1: dgat1a, 101473178, dgat1b, 112435568.
Retinyl ester => Retinol. Retinyl palmitate + H2O <=> Retinol + Hexadecanoic acid (R02368, EC 3.1.1.-). Catalysed by patatin-like phospholipase domain-containing protein 4: pnpla4 (101476362).
Retinol <=> Retinyl palmitate. Palmitoyl-CoA + Retinol <=> CoA + Retinyl palmitate (R02367, EC 2.3.1.76). Catalysed by diacylglycerol O-acyltransferase 1: dgat1a, 101473178, dgat1b, 112435568.
Retinol => all-trans-13,14-Dihydroretinol. all-trans-13,14-Dihydroretinol + Acceptor <=> Retinol + Reduced acceptor (R07163, EC 1.3.99.23). Catalysed by all-trans-retinol 13,14-reductase: 101465824, 101476159, retsat.2 (101478120).
Retinol <=> Retinal. Retinol + NADP+ <=> Retinal + NADPH + H+ (R08379, EC 1.1.1.300, 1.1.1.-). Catalysed by short-chain dehydrogenase/reductase 3: dhrs3b (101486960); dehydrogenase/reductase SDR family member 4: dhrs4; retinol dehydrogenase 8: 101466310, zgc:109982 (101468689), 101484243, rdh8a (101484786); retinol dehydrogenase 10: rdh10a, rdh20, 101481802; retinol dehydrogenase 12: si:dkey-73n8.3, zgc:112332, 101469393, 101473687, rdh12l, si:ch211-107o10.3, rdh12, 112435597; retinol dehydrogenase 13: rdh13 (101470050).
Retinol => Retinyl ester. Phosphatidylcholine + Retinol <=> 2-Acyl-sn-glycero-3-phosphocholine + Retinyl ester (R08387, EC 2.3.1.135). Catalysed by phosphatidylcholine-retinol O-acyltransferase: lratb.2, 101469269, lrata, si:dkey-30k22.5.
Retinyl ester => 11-cis-Retinol. Retinyl ester + H2O <=> 11-cis-Retinol + Fatty acid (R08388, EC 3.1.1.64). Catalysed by retinoid isomerohydrolase / lutein isomerase: 101479363, rpe65a (101485028).
Retinol => all-trans-3,4-Didehydroretinol. Retinol + 2 Reduced adrenal ferredoxin + 2 H+ + Oxygen <=> all-trans-3,4-Didehydroretinol + 2 Oxidized adrenal ferredoxin + 2 H2O (R11952, EC 1.14.19.53). Catalysed by all-trans-retinol 3,4-desaturase: cyp27c1 (101466396).
